Organism: Fructobacillus pseudoficulneus. Proteins placed by automatic annotation (unreviewed entries).

Member: beta-ketoacyl-[acyl-carrier-protein] synthase III (EC 2.3.1.180). Genes: fabH1 (FPFC_040680, A0A3F3GUN6), fabH1 (FPFC_040410, A0A3F3H914)
  malonyl-[ACP] + acetyl-CoA + H(+) = 3-oxobutanoyl-[ACP] + CO2 + CoA [RHEA:12080]
Member: beta-ketoacyl-[acyl-carrier-protein] synthase I (EC 2.3.1.41); beta-ketoacyl-[acyl-carrier-protein] synthase II (EC 2.3.1.179). Genes: FPFC_040730 (A0A3F3H576)
  a fatty acyl-[ACP] + malonyl-[ACP] + H(+) = a 3-oxoacyl-[ACP] + holo-[ACP] + CO2 [RHEA:22836]
  (9Z)-hexadecenoyl-[ACP] + malonyl-[ACP] + H(+) = 3-oxo-(11Z)-octadecenoyl-[ACP] + holo-[ACP] + CO2 [RHEA:55040]
Other members. Genes: acpP (FPFC_013050, A0A3F3GS16), FPFC_040740 (A0A3F3GUI9), acpP (FPFC_040690, A0A3F3GWG4)

Pathway: fatty acid biosynthesis (lipid metabolism) in Fructobacillus pseudoficulneus.
